Threonine biosynthesis in Wielerella bovis 08LB461

Genome GCF_022354425.1 (Betaproteobacteria); 2 of 3 orthologous groups present.

- SrkA, Homoserine kinase (COG2334; EC 2.7.1.39): MIS33_RS06380 (WP_249446198.1, 306 aa)
  L-homoserine + ATP = O-phospho-L-homoserine + ADP + H(+)
- ThrC, Threonine synthase (COG0498; EC 4.2.3.1): MIS33_RS02030 (WP_249447146.1, 469 aa)
  O-phospho-L-homoserine + H2O = L-threonine + phosphate
Not found in this genome: ThrB (COG0083)
